TCA cycle in Jeotgalicoccus saudimassiliensis 13MG44

Genome GCF_000756715.1 (Bacilli); 11 of 16 orthologous groups present.

- GltA, Citrate synthase (COG0372; EC 2.3.3.16): RZ44_RS05075 (WP_035809190.1, 371 aa)
  oxaloacetate + acetyl-CoA + H2O = citrate + CoA + H(+)
- AcnA, Aconitase A (COG1048; EC 4.2.1.3): RZ44_RS04780 (WP_035811564.1, 902 aa)
  citrate = D-threo-isocitrate
- Icd, Isocitrate dehydrogenase (COG0538; EC 1.1.1.42): RZ44_RS05070 (WP_035809189.1, 422 aa)
  D-threo-isocitrate + NADP(+) = 2-oxoglutarate + CO2 + NADPH
- LeuB, Isocitrate dehydrogenase (COG0473; EC 1.1.1.42): RZ44_RS02020 (WP_035807918.1, 352 aa), RZ44_RS10010 (WP_035810979.1, 351 aa)
  D-threo-isocitrate + NADP(+) = 2-oxoglutarate + CO2 + NADPH
- SucA, 2-oxoglutarate dehydrogenase complex, dehydrogenase (E1) component (COG0567; EC 1.2.4.2): RZ44_RS04365 (WP_035808889.1, 932 aa)
  N(6)-[(R)-lipoyl]-L-lysyl-[protein] + 2-oxoglutarate + H(+) = N(6)-[(R)-S(8)-succinyldihydrolipoyl]-L-lysyl-[protein] + CO2
- SucD, Succinyl-CoA synthetase, alpha subunit (COG0074; EC 6.2.1.5): RZ44_RS02530 (WP_035808127.1, 302 aa), RZ44_RS03010 (WP_035808336.1, 583 aa)
  succinate + ATP + CoA = succinyl-CoA + ADP + phosphate
- SucC, Succinyl-CoA synthetase, beta subunit (COG0045; EC 6.2.1.5): RZ44_RS02525 (WP_035808125.1, 389 aa)
  succinate + ATP + CoA = succinyl-CoA + ADP + phosphate
- SdhA, Succinate dehydrogenase, flavoprotein subunit (COG1053; EC 1.3.5.1): RZ44_RS04920 (WP_035809134.1, 583 aa), RZ44_RS07365 (WP_035809984.1, 498 aa)
  a quinone + succinate = fumarate + a quinol
- SdhB/FrdB, Succinate dehydrogenase, Fe-S protein subunit (COG0479; EC 1.3.5.1): RZ44_RS04915 (WP_035809131.1, 259 aa)
  a quinone + succinate = fumarate + a quinol
- FumC, Fumarase hydratase, class II (COG0114; EC 4.2.1.2): RZ44_RS05960 (WP_035809527.1, 462 aa)
  (S)-malate = fumarate + H2O
- AllD, Malate dehydrogenase (COG2055; EC 1.1.1.37): RZ44_RS03000 (WP_035808332.1, 342 aa), RZ44_RS03005 (WP_035808334.1, 349 aa)
  (S)-malate + NAD(+) = oxaloacetate + NADH + H(+)
Not found in this genome: AcnB (COG1049), IcdM (COG2838), TtdA (COG1951), FumA (COG1838), Mdh (COG0039)
